Porphyrin metabolism - Parachlamydia acanthamoebae
KEGG pathway puv00860
Organism: Parachlamydia acanthamoebae (Prokaryotes > Bacteria > Chlamydiota > Parachlamydia)
Projected from a reference pathway through KEGG orthologs, so not all of it need apply to this organism.
Class: Metabolism > Metabolism of cofactors and vitamins

Porphyrins are a group of chemical compounds with the backbone ring structure consisting of four linked pyrrole units. Metal complexes of porphyrins, as well as those of corrinoids with the one-carbon shorter ring structure, play important biological roles. They include iron-containing heme, magnesium-containing chlorophyll, nickel-containing coenzyme F430 and cobalt-containing cobamide (such as vitamin B12 coenzyme) as shown in this map.

## Heme biosynthesis, plants and bacteria, glutamate => heme (module M00121, complete in this genome)
1) L-Glutamate => L-Glutamyl-tRNA(Glu). tRNA(Glu) + L-Glutamate + ATP <=> L-Glutamyl-tRNA(Glu) + Diphosphate + AMP (R05578, EC 6.1.1.17). Catalysed by glutamyl-tRNA synthetase: gltX (PUV_03600).
2) L-Glutamyl-tRNA(Glu) => (S)-4-Amino-5-oxopentanoate. L-Glutamyl-tRNA(Glu) + NADPH + H+ <=> (S)-4-Amino-5-oxopentanoate + tRNA(Glu) + NADP+ (R04109, EC 1.2.1.70). Catalysed by glutamyl-tRNA reductase: hemA (PUV_20500).
3) (S)-4-Amino-5-oxopentanoate => 5-Aminolevulinate. 5-Aminolevulinate <=> (S)-4-Amino-5-oxopentanoate (R02272, EC 5.4.3.8). Catalysed by glutamate-1-semialdehyde 2,1-aminomutase: hemL (PUV_12530).
4) 5-Aminolevulinate => Porphobilinogen. 2 5-Aminolevulinate <=> Porphobilinogen + 2 H2O (R00036, EC 4.2.1.24). Catalysed by porphobilinogen synthase: hemB (PUV_26990).
5) Porphobilinogen => Hydroxymethylbilane. 4 Porphobilinogen + H2O <=> Hydroxymethylbilane + 4 Ammonia (R00084, EC 2.5.1.61). Catalysed by hydroxymethylbilane synthase: hemC (PUV_04710).
6) Hydroxymethylbilane => Uroporphyrinogen III. Hydroxymethylbilane <=> Uroporphyrinogen III + H2O (R03165, EC 4.2.1.75). Catalysed by uroporphyrinogen-III synthase: PUV_04720.
7) Uroporphyrinogen III => Coproporphyrinogen III. Uroporphyrinogen III <=> Coproporphyrinogen III + 4 CO2 (R03197, EC 4.1.1.37). Catalysed by uroporphyrinogen decarboxylase: hemE (PUV_05950).
8) Coproporphyrinogen III => Protoporphyrinogen IX. Coproporphyrinogen III + Oxygen <=> Protoporphyrinogen IX + 2 CO2 + 2 H2O (R03220, EC 1.3.3.3). Catalysed by coproporphyrinogen III oxidase: hemF (PUV_03210).
9) Protoporphyrinogen IX => Protoporphyrin. Protoporphyrinogen IX + 3 Oxygen <=> Protoporphyrin + 3 Hydrogen peroxide (R03222, EC 1.3.3.4). Catalysed by protoporphyrinogen/coproporphyrinogen III oxidase: ppox (PUV_05940).
10) Protoporphyrin => Heme. Protoporphyrin + Fe2+ <=> Heme + 2 H+ (R00310, EC 4.98.1.1). Catalysed by protoporphyrin/coproporphyrin ferrochelatase: hemH (PUV_22680).

## Heme biosynthesis, bacteria, glutamyl-tRNA => coproporphyrin III => heme (module M00926, partly present)
1) L-Glutamyl-tRNA(Glu) => (S)-4-Amino-5-oxopentanoate. Reaction R04109 (hemA), as in step 2 of module M00121.
2) (S)-4-Amino-5-oxopentanoate => 5-Aminolevulinate. Reaction R02272 (hemL), as in step 3 of module M00121.
3) 5-Aminolevulinate => Porphobilinogen. Reaction R00036 (hemB), as in step 4 of module M00121.
4) Porphobilinogen => Hydroxymethylbilane. Reaction R00084 (hemC), as in step 5 of module M00121.
5) Hydroxymethylbilane => Uroporphyrinogen III. Reaction R03165 (PUV_04720), as in step 6 of module M00121.
6) Uroporphyrinogen III => Coproporphyrinogen III. Reaction R03197 (hemE), as in step 7 of module M00121.
7) Coproporphyrinogen III => Coproporphyrin III. Coproporphyrinogen III + 3 Oxygen <=> Coproporphyrin III + 3 Hydrogen peroxide (R04178, EC 1.3.3.15). Catalysed by protoporphyrinogen/coproporphyrinogen III oxidase: ppox.
8) Coproporphyrin III => Fe-coproporphyrin III. Fe-coproporphyrin III + 2 H+ <=> Coproporphyrin III + Fe2+ (R11329, EC 4.99.1.9). Catalysed by protoporphyrin/coproporphyrin ferrochelatase: hemH.
9) Fe-coproporphyrin III => Heme. Reaction R11522. No gene is listed for this step.

## Further reactions
- Cob(II)yrinate a,c diamide => Adenosyl cobyrinate a,c diamide. 2 ATP + 2 Cob(II)yrinate a,c diamide + [Reduced NADPH---hemoprotein reductase] <=> 2 Triphosphate + 2 Adenosyl cobyrinate a,c diamide + [Oxidized NADPH---hemoprotein reductase] (R12184, EC 2.5.1.17). Catalysed by cob(I)alamin adenosyltransferase: mMAB (PUV_07320).
- Cob(I)yrinate a,c diamide => Adenosyl cobyrinate a,c diamide. Cob(I)yrinate a,c diamide + ATP <=> Adenosyl cobyrinate a,c diamide + Triphosphate (R05220, EC 2.5.1.17). Catalysed by cob(I)alamin adenosyltransferase: mMAB.
- Uroporphyrinogen I => Coproporphyrinogen I. Uroporphyrinogen I <=> Coproporphyrinogen I + 4 CO2 (R04972, EC 4.1.1.37). Catalysed by uroporphyrinogen decarboxylase: hemE.
- Heme => Heme O. Heme + H2O + trans,trans-Farnesyl diphosphate <=> Heme O + Diphosphate (R07411, EC 2.5.1.141). Catalysed by heme o synthase: ctaB (PUV_00570).
- Cob(I)alamin => Cobamide coenzyme. ATP + Cob(I)alamin <=> Triphosphate + Cobamide coenzyme (R01492, EC 2.5.1.17). Catalysed by cob(I)alamin adenosyltransferase: mMAB.
- Cobinamide => Adenosyl cobinamide. ATP + Cobinamide <=> Triphosphate + Adenosyl cobinamide (R07268, EC 2.5.1.17). Catalysed by cob(I)alamin adenosyltransferase: mMAB.

## Modules complete in this genome
- Heme biosynthesis, plants and bacteria, glutamate => heme (M00121)
